A KEGG organism pathway
Organism: Epilithonimonas vandammei (Prokaryotes > Bacteria > Bacteroidota > Epilithonimonas)
The steps and any description are KEGG's general ones. This genome's genes are matched to them by orthology.
Only part of this genome's gene assignments is listed here.

## Genes
ribA (EIB75_09630): GTP cyclohydrolase II [K01497; EC 3.5.4.25]
ribA (EIB75_13960): GTP cyclohydrolase II [K01497; EC 3.5.4.25]
EIB75_09170: anthranilate synthase component I family protein [K01657; EC 4.1.3.27]
EIB75_09175: aminodeoxychorismate/anthranilate synthase component II [K01658; EC 4.1.3.27]
EIB75_06350: long-chain fatty acid--CoA ligase [K01897; EC 6.2.1.3]
secA (EIB75_11480): preprotein translocase subunit SecA [K03070; EC 7.4.2.8]
secE (EIB75_14770): preprotein translocase subunit SecE [K03073]
secG (EIB75_00460): preprotein translocase subunit SecG [K03075]
secY (EIB75_02790): preprotein translocase subunit SecY [K03076]
ftsY (EIB75_03570): fused signal recognition particle receptor [K03110]
yajC (EIB75_12790): preprotein translocase subunit YajC [K03210]
yidC (EIB75_15495): YidC/Oxa1 family membrane protein insertase [K03217]
ribD (EIB75_10395): diaminohydroxyphosphoribosylaminopyrimidine deaminase / 5-amino-6-(5-phosphoribosylamino)uracil reductase [K11752; EC 3.5.4.26, 1.1.1.193]
secD (EIB75_15175): SecD/SecF fusion protein [K12257]
EIB75_07080: hypothetical protein [K14645; EC 3.4.21.-]

This pathway is Quorum sensing - Epilithonimonas vandammei.
KEGG pathway eva02024
Class: Cellular Processes > Cellular community - prokaryotes
